Organism: Pyronema omphalodes CBS 100304. Proteins placed by automatic annotation (unreviewed entries).

Sub-pathway: acetoacetate and fumarate from L-phenylalanine
Step 6 of 6: fumarylacetoacetase (EC 3.7.1.2). Genes: PCON_03747 (U4LXK4)
  4-fumarylacetoacetate + H2O = acetoacetate + fumarate + H(+) [RHEA:10244]

Not placed at a step:
Other members. Genes: PCON_13917 (U4L9U8), PCON_11404 (U4LR06), PCON_13501 (U4LT69)

Pathway: L-phenylalanine degradation (amino-acid degradation) in Pyronema omphalodes CBS 100304.
